Lipoprotein biosynthesis (signal peptide cleavage) in Sulfurovum indicum

Class: Protein modification. Proteins placed by automatic annotation (unreviewed entries).

Other members. Genes: lspA (IMZ28_10545, A0A7M1S4C1)
